Myo-inositol biosynthesis in Gopherus agassizii

Class: Polyol metabolism. Proteins placed by automatic annotation (unreviewed entries).

Sub-pathway: myo-inositol from D-glucose 6-phosphate
Step 1 of 2: inositol-3-phosphate synthase (EC 5.5.1.4). Genes: ENSGAGG00000003852.1 (A0A452GS21)
  D-glucose 6-phosphate = 1D-myo-inositol 3-phosphate [RHEA:10716]
Step 2 of 2: inositol-phosphate phosphatase (EC 3.1.3.25). Genes: ENSGAGG00000023877.1 (A0A452IZL1)
  a myo-inositol phosphate + H2O = myo-inositol + phosphate [RHEA:24056]
Step 2 of 2: inositol-phosphate phosphatase (EC 3.1.3.25); D-galactose 1-phosphate phosphatase (EC 3.1.3.94). Genes: ENSGAGG00000021623.1 (A0A452IPD2)
  a myo-inositol phosphate + H2O = myo-inositol + phosphate [RHEA:24056]
  1D-myo-inositol 4-phosphate + H2O = myo-inositol + phosphate [RHEA:30735]
  glycerol 2-phosphate + H2O = glycerol + phosphate [RHEA:13105]
  1D-myo-inositol 3-phosphate + H2O = myo-inositol + phosphate [RHEA:30739]
  1D-myo-inositol 5-phosphate + H2O = myo-inositol + phosphate [RHEA:44156]
  adenosine 2'-phosphate + H2O = adenosine + phosphate [RHEA:37343]
  1D-myo-inositol 6-phosphate + H2O = myo-inositol + phosphate [RHEA:44160]
  alpha-D-galactose 1-phosphate + H2O = D-galactose + phosphate [RHEA:29315]
  1D-myo-inositol 1-phosphate + H2O = myo-inositol + phosphate [RHEA:27670]
  1D-myo-inositol 2-phosphate + H2O = myo-inositol + phosphate [RHEA:44152]
  alpha-D-glucose 1-phosphate + H2O = D-glucose + phosphate [RHEA:19933]
  D-glucose 6-phosphate + H2O = D-glucose + phosphate [RHEA:16689]
  scyllo-inositol 1-phosphate + H2O = scyllo-inositol + phosphate [RHEA:82131]
  beta-D-fructose 1-phosphate + H2O = D-fructose + phosphate [RHEA:35603]
